# KIT
Organism: Pan troglodytes

Ligands in cell-cell communication lists:
1. KITLG: listed by ConnectomeDB2025; inferred from the human pair; PMID 1698556, 1375232, 7680037